Pathway: Porphyrin metabolism - Rippkaea orientalis PCC 8801
KEGG pathway cyp00860
Organism: Rippkaea orientalis PCC 8801 (Prokaryotes > Bacteria > Cyanobacteriota > Rippkaea)
Genes are placed on KEGG's reference pathway by orthology. The organism may not use every step.
Class: Metabolism > Metabolism of cofactors and vitamins

Porphyrins are a group of chemical compounds with the backbone ring structure consisting of four linked pyrrole units. Metal complexes of porphyrins, as well as those of corrinoids with the one-carbon shorter ring structure, play important biological roles. They include iron-containing heme, magnesium-containing chlorophyll, nickel-containing coenzyme F430 and cobalt-containing cobamide (such as vitamin B12 coenzyme) as shown in this map.

Heme biosynthesis, plants and bacteria, glutamate => heme (module M00121, complete in this genome)
1. L-Glutamate => L-Glutamyl-tRNA(Glu). tRNA(Glu) + L-Glutamate + ATP <=> L-Glutamyl-tRNA(Glu) + Diphosphate + AMP (R05578, EC 6.1.1.17). Catalysed by glutamyl-tRNA synthetase: PCC8801_2309.
2. L-Glutamyl-tRNA(Glu) => (S)-4-Amino-5-oxopentanoate. L-Glutamyl-tRNA(Glu) + NADPH + H+ <=> (S)-4-Amino-5-oxopentanoate + tRNA(Glu) + NADP+ (R04109, EC 1.2.1.70). Catalysed by glutamyl-tRNA reductase: PCC8801_3645.
3. (S)-4-Amino-5-oxopentanoate => 5-Aminolevulinate. 5-Aminolevulinate <=> (S)-4-Amino-5-oxopentanoate (R02272, EC 5.4.3.8). Catalysed by glutamate-1-semialdehyde 2,1-aminomutase: PCC8801_2361.
4. 5-Aminolevulinate => Porphobilinogen. 2 5-Aminolevulinate <=> Porphobilinogen + 2 H2O (R00036, EC 4.2.1.24). Catalysed by porphobilinogen synthase: PCC8801_0777, PCC8801_1560.
5. Porphobilinogen => Hydroxymethylbilane. 4 Porphobilinogen + H2O <=> Hydroxymethylbilane + 4 Ammonia (R00084, EC 2.5.1.61). Catalysed by hydroxymethylbilane synthase: PCC8801_2007.
6. Hydroxymethylbilane => Uroporphyrinogen III. Hydroxymethylbilane <=> Uroporphyrinogen III + H2O (R03165, EC 4.2.1.75). Catalysed by uroporphyrinogen III methyltransferase / synthase: PCC8801_1028.
7. Uroporphyrinogen III => Coproporphyrinogen III. Uroporphyrinogen III <=> Coproporphyrinogen III + 4 CO2 (R03197, EC 4.1.1.37). Catalysed by uroporphyrinogen decarboxylase: PCC8801_2998.
8. Coproporphyrinogen III => Protoporphyrinogen IX. Coproporphyrinogen III + Oxygen <=> Protoporphyrinogen IX + 2 CO2 + 2 H2O (R03220, EC 1.3.3.3). Catalysed by coproporphyrinogen III oxidase: PCC8801_1148. Alternatively: Coproporphyrinogen III + 2 S-Adenosyl-L-methionine <=> Protoporphyrinogen IX + 2 CO2 + 2 L-Methionine + 2 5'-Deoxyadenosine (R06895, EC 1.3.98.3). Catalysed by oxygen-independent coproporphyrinogen III oxidase: PCC8801_0102.
9. Protoporphyrinogen IX => Protoporphyrin. Protoporphyrinogen IX + 3 Acceptor <=> Protoporphyrin + 3 Reduced acceptor (R12605, EC 1.3.99.-). Catalysed by protoporphyrinogen IX oxidase: PCC8801_0107.
10. Protoporphyrin => Heme. Protoporphyrin + Fe2+ <=> Heme + 2 H+ (R00310, EC 4.98.1.1). Catalysed by protoporphyrin/coproporphyrin ferrochelatase: PCC8801_0320, PCC8801_1734.

Cobalamin biosynthesis, anaerobic, uroporphyrinogen III => sirohydrochlorin => cobyrinate a,c-diamide (module M00924, partly present)
1. Uroporphyrinogen III => Precorrin 2. 2 S-Adenosyl-L-methionine + Uroporphyrinogen III <=> 2 S-Adenosyl-L-homocysteine + Precorrin 2 (R03194, EC 2.1.1.107). Catalysed by uroporphyrin-III C-methyltransferase: PCC8801_2286; uroporphyrinogen III methyltransferase / synthase: PCC8801_1028.
2. Precorrin 2 => Sirohydrochlorin. Reaction R03947. No gene is listed for this step.
3. Sirohydrochlorin => Cobalt-sirohydrochlorin. Sirohydrochlorin + Cobalt ion <=> Cobalt-sirohydrochlorin + 2 H+ (R05807, EC 4.99.1.3). Catalysed by sirohydrochlorin cobaltochelatase: PCC8801_2287, PCC8801_3840.
4. Cobalt-sirohydrochlorin => Cobalt-factor III. Cobalt-sirohydrochlorin + S-Adenosyl-L-methionine <=> Cobalt-factor III + S-Adenosyl-L-homocysteine (R05808, EC 2.1.1.151). Catalysed by precorrin-2/cobalt-factor-2 C20-methyltransferase: PCC8801_3100.
5. Cobalt-factor III => Cobalt-precorrin 4. S-Adenosyl-L-methionine + Cobalt-factor III + Reduced acceptor <=> S-Adenosyl-L-homocysteine + Cobalt-precorrin 4 + Acceptor (R11580, EC 2.1.1.272). Catalysed by cobalt-precorrin 5A hydrolase / cobalt-factor III methyltransferase / precorrin-3B C17-methyltransferase: PCC8801_3628.
6. Cobalt-precorrin 4 => Cobalt-precorrin 5A. Cobalt-precorrin 4 + S-Adenosyl-L-methionine <=> Cobalt-precorrin 5A + S-Adenosyl-L-homocysteine (R05810, EC 2.1.1.271). Catalysed by precorrin-4/cobalt-precorrin-4 C11-methyltransferase: PCC8801_4243.
7. Cobalt-precorrin 5A => Cobalt-precorrin 5B. Cobalt-precorrin 5A + H2O <=> Cobalt-precorrin 5B + Acetaldehyde (R07772, EC 3.7.1.12). Catalysed by cobalt-precorrin 5A hydrolase / cobalt-factor III methyltransferase / precorrin-3B C17-methyltransferase: PCC8801_3628.
8. Cobalt-precorrin 5B => Cobalt-precorrin 6. Cobalt-precorrin 5B + S-Adenosyl-L-methionine <=> Cobalt-precorrin 6 + S-Adenosyl-L-homocysteine (R07773, EC 2.1.1.195). Catalysed by cobalt-precorrin-5B (C1)-methyltransferase: PCC8801_2363.
9. Cobalt-precorrin 6 => Cobalt-dihydro-precorrin 6. Cobalt-precorrin 6 + NADH + H+ <=> Cobalt-dihydro-precorrin 6 + NAD+ (R05812, EC 1.3.1.106). Catalysed by precorrin-6A/cobalt-precorrin-6A reductase: PCC8801_4032.
10. Cobalt-dihydro-precorrin 6 => Cobalt-precorrin 7. Cobalt-dihydro-precorrin 6 + S-Adenosyl-L-methionine <=> Cobalt-precorrin 7 + S-Adenosyl-L-homocysteine + CO2 (R07774, EC 2.1.1.196). Catalysed by precorrin-6B C5,15-methyltransferase / cobalt-precorrin-6B C5,C15-methyltransferase: PCC8801_1478; cobalt-precorrin-6B (C15)-methyltransferase: PCC8801_2154.
11. Cobalt-precorrin 7 => Cobalt-precorrin 8. Cobalt-precorrin 7 + S-Adenosyl-L-methionine <=> Cobalt-precorrin 8 + S-Adenosyl-L-homocysteine (R07775, EC 2.1.1.289). Catalysed by precorrin-6B C5,15-methyltransferase / cobalt-precorrin-6B C5,C15-methyltransferase: PCC8801_1478.
12. Cobalt-precorrin 8 <=> Cobyrinate (R05814, EC 5.4.99.60). Catalysed by precorrin-8X/cobalt-precorrin-8 methylmutase: PCC8801_1312, PCC8801_1477.
13. Cobyrinate => Cob(II)yrinate a,c diamide. Cobyrinate + 2 L-Glutamine + 2 ATP + 2 H2O <=> Cob(II)yrinate a,c diamide + 2 L-Glutamate + 2 ADP + 2 Orthophosphate (R05815, EC 6.3.5.11). Catalysed by cobyrinic acid a,c-diamide synthase: PCC8801_0431.

Cobalamin biosynthesis, aerobic, uroporphyrinogen III => precorrin 2 => cobyrinate a,c-diamide (module M00925, partly present)
1. Uroporphyrinogen III => Precorrin 2. Reaction R03194 (PCC8801_2286, PCC8801_1028), as in step 1 of module M00924.
2. Precorrin 2 => Precorrin 3A. S-Adenosyl-L-methionine + Precorrin 2 <=> S-Adenosyl-L-homocysteine + Precorrin 3A + H+ (R03948, EC 2.1.1.130). Catalysed by precorrin-2/cobalt-factor-2 C20-methyltransferase: PCC8801_3100.
3. Precorrin 3A => Precorrin 3B. Reaction R05217. No gene is listed for this step.
4. Precorrin 3B => Precorrin 4. S-Adenosyl-L-methionine + Precorrin 3B <=> S-Adenosyl-L-homocysteine + Precorrin 4 (R05180, EC 2.1.1.131). Catalysed by cobalt-precorrin 5A hydrolase / cobalt-factor III methyltransferase / precorrin-3B C17-methyltransferase: PCC8801_3628.
5. Precorrin 4 => Precorrin 5. S-Adenosyl-L-methionine + Precorrin 4 <=> S-Adenosyl-L-homocysteine + Precorrin 5 (R05181, EC 2.1.1.133). Catalysed by precorrin-4/cobalt-precorrin-4 C11-methyltransferase: PCC8801_4243.
6. Precorrin 5 => Precorrin 6X. Reaction R05219. No gene is listed for this step.
7. Precorrin 6X => Precorrin 6Y. Precorrin 6Y + NADP+ <=> Precorrin 6X + NADPH + H+ (R05150, EC 1.3.1.54). Catalysed by precorrin-6A/cobalt-precorrin-6A reductase: PCC8801_4032.
8. Precorrin 6Y => Precorrin 8X. 2 S-Adenosyl-L-methionine + Precorrin 6Y <=> 2 S-Adenosyl-L-homocysteine + Precorrin 8X + CO2 (R05149, EC 2.1.1.132). Catalysed by precorrin-6B C5,15-methyltransferase / cobalt-precorrin-6B C5,C15-methyltransferase: PCC8801_1478.
9. Precorrin 8X <=> Hydrogenobyrinate (R05177, EC 5.4.99.61). Catalysed by precorrin-8X/cobalt-precorrin-8 methylmutase: PCC8801_1312, PCC8801_1477.
10. Hydrogenobyrinate => Hydrogenobyrinate a,c diamide. Hydrogenobyrinate + 2 L-Glutamine + 2 ATP + 2 H2O <=> Hydrogenobyrinate a,c diamide + 2 Orthophosphate + 2 L-Glutamate + 2 ADP (R05224, EC 6.3.5.9). Catalysed by cobyrinic acid a,c-diamide synthase: PCC8801_0431.
11. Hydrogenobyrinate a,c diamide => Cob(II)yrinate a,c diamide. Hydrogenobyrinate a,c diamide + Cobalt ion + ATP + H2O <=> Cob(II)yrinate a,c diamide + Orthophosphate + ADP + H+ (R05227, EC 6.6.1.2). Catalysed by cobaltochelatase CobN: PCC8801_3301.

Cobalamin biosynthesis, cobyrinate a,c-diamide => cobalamin (module M00122, partly present)
1. Cob(II)yrinate a,c diamide => Adenosyl cobyrinate a,c diamide. 2 ATP + 2 Cob(II)yrinate a,c diamide + [Reduced NADPH---hemoprotein reductase] <=> 2 Triphosphate + 2 Adenosyl cobyrinate a,c diamide + [Oxidized NADPH---hemoprotein reductase] (R12184, EC 2.5.1.17). Catalysed by cob(I)alamin adenosyltransferase: PCC8801_2534.
2. Adenosyl cobyrinate a,c diamide => Adenosyl cobyrinate hexaamide. Adenosyl cobyrinate a,c diamide + 4 L-Glutamine + 4 ATP + 4 H2O <=> Adenosyl cobyrinate hexaamide + 4 L-Glutamate + 4 Orthophosphate + 4 ADP (R05225, EC 6.3.5.10). Catalysed by adenosylcobyric acid synthase: PCC8801_1628.
3. Adenosyl cobyrinate hexaamide => Adenosyl cobinamide. ATP + Adenosyl cobyrinate hexaamide + (R)-1-Aminopropan-2-ol <=> ADP + Orthophosphate + Adenosyl cobinamide (R07302, EC 6.3.1.10). Catalysed by adenosylcobinamide-phosphate synthase: PCC8801_3805.
4. Adenosyl cobinamide => Adenosyl cobinamide phosphate. Adenosyl cobinamide + ATP <=> Adenosyl cobinamide phosphate + ADP (R05221, EC 2.7.1.156). Catalysed by adenosylcobinamide kinase / adenosylcobinamide-phosphate guanylyltransferase: PCC8801_1547. Alternatively: Adenosyl cobinamide + GTP <=> Adenosyl cobinamide phosphate + GDP (R06558, EC 2.7.1.156). Catalysed by adenosylcobinamide kinase / adenosylcobinamide-phosphate guanylyltransferase: PCC8801_1547.
* Alternative to steps 3-4: Adenosyl cobyrinate hexaamide => Adenosyl cobinamide phosphate. Adenosyl cobyrinate hexaamide + D-1-Aminopropan-2-ol O-phosphate + ATP <=> Adenosyl cobinamide phosphate + ADP + Orthophosphate (R06529, EC 6.3.1.10). Catalysed by adenosylcobinamide-phosphate synthase: PCC8801_3805.
5. Adenosyl cobinamide phosphate => Adenosine-GDP-cobinamide. Adenosyl cobinamide phosphate + GTP <=> Adenosine-GDP-cobinamide + Diphosphate (R05222, EC 2.7.7.62). Catalysed by adenosylcobinamide kinase / adenosylcobinamide-phosphate guanylyltransferase: PCC8801_1547.
6. New starting compound: Dimethylbenzimidazole => N1-(5-Phospho-alpha-D-ribosyl)-5,6-dimethylbenzimidazole. Reaction R04148. No gene is listed for this step.
7. N1-(5-Phospho-alpha-D-ribosyl)-5,6-dimethylbenzimidazole => alpha-Ribazole. Reaction R04594. No gene is listed for this step.
8. Adenosine-GDP-cobinamide + alpha-Ribazole => Cobamide coenzyme. Cobamide coenzyme + GMP <=> Adenosine-GDP-cobinamide + alpha-Ribazole (R05223, EC 2.7.8.26). Catalysed by adenosylcobinamide-GDP ribazoletransferase: PCC8801_1169.

Further reactions
* Coproporphyrin III => Fe-coproporphyrin III. Fe-coproporphyrin III + 2 H+ <=> Coproporphyrin III + Fe2+ (R11329, EC 4.99.1.9). Catalysed by protoporphyrin/coproporphyrin ferrochelatase: PCC8801_0320, PCC8801_1734.
* Cob(I)yrinate a,c diamide => Adenosyl cobyrinate a,c diamide. Cob(I)yrinate a,c diamide + ATP <=> Adenosyl cobyrinate a,c diamide + Triphosphate (R05220, EC 2.5.1.17). Catalysed by cob(I)alamin adenosyltransferase: PCC8801_2534.
* Uroporphyrinogen I => Coproporphyrinogen I. Uroporphyrinogen I <=> Coproporphyrinogen I + 4 CO2 (R04972, EC 4.1.1.37). Catalysed by uroporphyrinogen decarboxylase: PCC8801_2998.
* Protoporphyrin => Magnesium protoporphyrin. ATP + Protoporphyrin + Magnesium cation + H2O <=> ADP + Orthophosphate + Magnesium protoporphyrin + 2 H+ (R03877, EC 6.6.1.1). Catalysed by magnesium chelatase subunit H: PCC8801_4082, PCC8801_4320; magnesium chelatase subunit D: PCC8801_3505; magnesium chelatase subunit I: PCC8801_0454.
* Magnesium protoporphyrin => Magnesium protoporphyrin monomethyl ester. S-Adenosyl-L-methionine + Magnesium protoporphyrin <=> S-Adenosyl-L-homocysteine + Magnesium protoporphyrin monomethyl ester (R04237, EC 2.1.1.11). Catalysed by magnesium-protoporphyrin O-methyltransferase: PCC8801_4371.
* Magnesium protoporphyrin monomethyl ester => 13(1)-Hydroxy-magnesium-protoporphyrin IX 13-monomethyl ester. Magnesium protoporphyrin monomethyl ester + NADPH + H+ + Oxygen <=> 13(1)-Hydroxy-magnesium-protoporphyrin IX 13-monomethyl ester + NADP+ + H2O (R06265, EC 1.14.13.81). Catalysed by magnesium-protoporphyrin IX monomethyl ester (oxidative) cyclase: PCC8801_2261, PCC8801_3705.
* 13(1)-Hydroxy-magnesium-protoporphyrin IX 13-monomethyl ester => 13(1)-Oxo-magnesium-protoporphyrin IX 13-monomethyl ester. 13(1)-Hydroxy-magnesium-protoporphyrin IX 13-monomethyl ester + NADPH + H+ + Oxygen <=> 13(1)-Oxo-magnesium-protoporphyrin IX 13-monomethyl ester + NADP+ + 2 H2O (R06266, EC 1.14.13.81). Catalysed by magnesium-protoporphyrin IX monomethyl ester (oxidative) cyclase: PCC8801_2261, PCC8801_3705.
* 13(1)-Oxo-magnesium-protoporphyrin IX 13-monomethyl ester => Divinylprotochlorophyllide. 13(1)-Oxo-magnesium-protoporphyrin IX 13-monomethyl ester + NADPH + H+ + Oxygen <=> Divinylprotochlorophyllide + NADP+ + 2 H2O (R06267, EC 1.14.13.81). Catalysed by magnesium-protoporphyrin IX monomethyl ester (oxidative) cyclase: PCC8801_2261, PCC8801_3705.
* Protochlorophyllide => Chlorophyllide. Chlorophyllide + NADP+ <=> Protochlorophyllide + NADPH + H+ (R03845, EC 1.3.1.33). Catalysed by protochlorophyllide reductase: PCC8801_3722.
* Chlorophyllide => Chlorophyll a. Chlorophyllide + Phytyl diphosphate <=> Chlorophyll a + Diphosphate (R06284, EC 2.5.1.62). Catalysed by chlorophyll/bacteriochlorophyll a synthase: PCC8801_1866.
* Bacteriochlorophyllide b => Geranylgeranyl bacteriochlorophyllide b. Bacteriochlorophyllide b + Geranylgeranyl diphosphate <=> Geranylgeranyl bacteriochlorophyllide b + Diphosphate (R11517, EC 2.5.1.133). Catalysed by chlorophyll/bacteriochlorophyll a synthase: PCC8801_1866.
* Geranylgeranyl bacteriochlorophyllide b => Bacteriochlorophyll b. Geranylgeranyl bacteriochlorophyllide b + 3 NADPH + 3 H+ <=> Bacteriochlorophyll b + 3 NADP+ (R11518, EC 1.3.1.111). Catalysed by geranylgeranyl diphosphate/geranylgeranyl-bacteriochlorophyllide a reductase: PCC8801_0178.
* Bacteriochlorophyllide a => Geranylgeranyl bacteriochlorophyllide a. Geranylgeranyl diphosphate + Bacteriochlorophyllide a <=> Geranylgeranyl bacteriochlorophyllide a + Diphosphate (R11514, EC 2.5.1.133). Catalysed by chlorophyll/bacteriochlorophyll a synthase: PCC8801_1866.
* Geranylgeranyl bacteriochlorophyllide a => Bacteriochlorophyll a. Bacteriochlorophyll a + 3 NADP+ <=> Geranylgeranyl bacteriochlorophyllide a + 3 NADPH + 3 H+ (R11226, EC 1.3.1.111). Catalysed by geranylgeranyl diphosphate/geranylgeranyl-bacteriochlorophyllide a reductase: PCC8801_0178.
* Chlorophyllide b => Chlorophyll b. Chlorophyllide b + Phytyl diphosphate <=> Chlorophyll b + Diphosphate (R09067, EC 2.5.1.62). Catalysed by chlorophyll/bacteriochlorophyll a synthase: PCC8801_1866.
* Protochlorophyllide => Chlorophyllide. Chlorophyllide + Oxidized ferredoxin + 2 ADP + 2 Orthophosphate <=> Protochlorophyllide + Reduced ferredoxin + 2 ATP + 2 H2O (R06282, EC 1.3.7.7). Catalysed by light-independent protochlorophyllide reductase subunit L: PCC8801_0791; light-independent protochlorophyllide reductase subunit N: PCC8801_0789; light-independent protochlorophyllide reductase subunit B: PCC8801_2892.
* Divinylprotochlorophyllide => Divinyl chlorophyllide a. Divinyl chlorophyllide a + NADP+ <=> Divinylprotochlorophyllide + NADPH + H+ (R06286, EC 1.3.1.33). Catalysed by protochlorophyllide reductase: PCC8801_3722.
* Divinylprotochlorophyllide => Protochlorophyllide. Protochlorophyllide + 2 Oxidized ferredoxin <=> Divinylprotochlorophyllide + 2 Reduced ferredoxin + 2 H+ (R11519, EC 1.3.7.13). Catalysed by 3,8-divinyl protochlorophyllide a 8-vinyl-reductase (ferredoxin): PCC8801_1364.
* Fe2+ => Fe3+. Oxygen + 4 Fe2+ + 4 H+ <=> 4 Fe3+ + 2 H2O (R00078, EC 1.16.3.1). Catalysed by bacterioferritin: PCC8801_4256.
* Biliverdin => Bilirubin. Bilirubin + NAD+ <=> Biliverdin + NADH + H+ (R02391, EC 1.3.1.24). Catalysed by biliverdin reductase: PCC8801_1204.
* Biliverdin => Bilirubin. Bilirubin + NADP+ <=> Biliverdin + NADPH + H+ (R02393, EC 1.3.1.24). Catalysed by biliverdin reductase: PCC8801_1204.
* Biliverdin => (3Z)-Phycocyanobilin. Biliverdin + 4 Reduced ferredoxin <=> (3Z)-Phycocyanobilin + 4 Oxidized ferredoxin (R05817, EC 1.3.7.5). Catalysed by phycocyanobilin:ferredoxin oxidoreductase: PCC8801_1724.
* Biliverdin => 15,16-Dihydrobiliverdin. Biliverdin + Reduced ferredoxin <=> 15,16-Dihydrobiliverdin + Oxidized ferredoxin (R05818, EC 1.3.7.2). Catalysed by 15,16-dihydrobiliverdin:ferredoxin oxidoreductase: PCC8801_4517.
* 15,16-Dihydrobiliverdin => (3Z)-Phycoerythrobilin. 15,16-Dihydrobiliverdin + Reduced ferredoxin <=> (3Z)-Phycoerythrobilin + Oxidized ferredoxin (R05819, EC 1.3.7.3). Catalysed by phycoerythrobilin:ferredoxin oxidoreductase: PCC8801_4518.
* Heme => Heme O. Heme + H2O + trans,trans-Farnesyl diphosphate <=> Heme O + Diphosphate (R07411, EC 2.5.1.141). Catalysed by heme o synthase: PCC8801_0255.
* Heme O => Heme A. Heme O + H2O + 2 Acceptor <=> Heme A + 2 Reduced acceptor (R07412, EC 1.17.99.9). Catalysed by heme a synthase: PCC8801_0256.
* Heme => Biliverdin + Fe2+. Heme + 6 Reduced ferredoxin + 3 Oxygen + 6 H+ <=> Biliverdin + Fe2+ + CO + 6 Oxidized ferredoxin + 3 H2O (R11579, EC 1.14.15.20). Catalysed by heme oxygenase (biliverdin-producing, ferredoxin): PCC8801_0101, PCC8801_1380.
* Cob(I)alamin => Cobamide coenzyme. ATP + Cob(I)alamin <=> Triphosphate + Cobamide coenzyme (R01492, EC 2.5.1.17). Catalysed by cob(I)alamin adenosyltransferase: PCC8801_2534.
* Cobinamide => Adenosyl cobinamide. ATP + Cobinamide <=> Triphosphate + Adenosyl cobinamide (R07268, EC 2.5.1.17). Catalysed by cob(I)alamin adenosyltransferase: PCC8801_2534.

Modules complete in this genome
* Heme biosynthesis, plants and bacteria, glutamate => heme (M00121)
